Pathway: Pentose and glucuronate interconversions - Candidatus Korarchaeum cryptofilum
KEGG pathway kcr00040
Organism: Candidatus Korarchaeum cryptofilum (Prokaryotes > Archaea > Thermoproteota > Korarchaeum)
Genes are placed on KEGG's reference pathway by orthology. The organism may not use every step.
Only part of this genome's gene assignments is listed here.
Class: Metabolism > Carbohydrate metabolism

Reactions:
* 4-Deoxy-L-threo-hex-4-enopyranuronate <=> 5-Dehydro-4-deoxy-D-glucuronate (R13196, EC 4.2.99.25). Catalysed by unsaturated pyranuronate lyase: Kcr_0914.
* D-Ribulose 1-phosphate <=> Glycerone phosphate + Glycolaldehyde (R12696, EC 4.1.2.17). Catalysed by L-fuculose-phosphate aldolase: Kcr_1267.
